EMBL GEMs Spiroplasma eriocheiris DSM 21848: genome-scale metabolic model of Spiroplasma eriocheiris DSM 21848
Built automatically with CarveMe from the RefSeq genome (Machado et al. 2018, PMID 30192979).

The model has 651 reactions, 539 metabolites and 188 genes. Metabolites by compartment: cytosol 390, extracellular space 92, periplasm 57.
The model file names no subsystems; reactions are grouped by the subsystem or pathway that their identifiers have in BiGG, VMH, KEGG or MetaCyc, so a group may be only a fragment of its pathway.

Subsystems (reactions, genes):
- Exchange and demand reactions: 92, 0
- Glycerophospholipid metabolism: 59, 6
- Transport: 56, 19
- Nucleotide Salvage Pathway: 51, 26
- Alternate Carbon Metabolism: 44, 31
- Cofactor and Prosthetic Group Biosynthesis: 44, 30
- Transport, Inner Membrane: 36, 5
- Transport, extracellular: 29, 7
- Purine and Pyrimidine Biosynthesis: 18, 13
- Cell Envelope Biosynthesis: 15, 1
- Glycolysis / Gluconeogenesis: 15, 18
- Membrane Lipid Metabolism: 12, 0
- Transport, Outer Membrane Porin: 10, 0
- Folate Metabolism: 10, 5
- Pentose phosphate pathway: 10, 8
- Membrane Metabolism: 9, 0
- Pyruvate metabolism: 8, 6
- Fatty acid synthesis: 8, 0
- Inorganic Ion Transport and Metabolism: 8, 2
- Valine, leucine, and isoleucine metabolism: 7, 2
- Nucleotides and nucleic acids: 6, 2
- Cysteine Metabolism: 5, 4
- Methionine Metabolism: 5, 2
- Arginine and proline metabolism: 5, 5
- Oxidative Phosphorylation: 5, 4
- Transport, Outer Membrane: 4, 0
- Citric Acid Cycle: 4, 3
- Reactions with no subsystem: 4, 1
- Alanine and Aspartate Metabolism: 4, 2
- Carbohydrates and related molecules: 4, 2
- Threonine and Lysine Metabolism: 4, 3
- Aromatic Compound degradation: 4, 1
- Pyrimidine metabolism: 4, 3
- Butanoate metabolism: 3, 1
- Glycine and Serine Metabolism: 3, 2
- Methylglyoxal Metabolism: 3, 1
- Central Metabolism: 3, 1
- Galactose metabolism: 2, 3
- Nucleotide Metabolism: 2, 2
- Purine metabolism: 2, 1
- TCA cycle: 2, 1
- Amino acids and related molecules: 2, 0
- Folate biosynthesis: 2, 0
- Fatty Acid Metabolism: 2, 0
- Amino Acid Metabolism: 2, 0
- NAD Metabolism: 2, 1
- Biomass and maintenance functions: 2, 3
- Glycine, serine, alanine, and threonine metabolism: 2, 1
- Carbohydrate Metabolism: 1, 1
- Nucleotides: 1, 1
- IMP Biosynthesis: 1, 0
- Glycine, serine and threonine metabolism: 1, 0
- Nitrogen metabolism: 1, 1
- Other Amino Acid Metabolism: 1, 1
- Fructose and mannose metabolism: 1, 2
- Putative Transporters: 1, 1
- Calvin cycle/Pentose phosphate pathway: 1, 0
- Vitamins and Cofactor Biosynthesis: 1, 0
- Nicotinate and nicotinamide metabolism: 1, 1
- Anaplerotic Reactions: 1, 1
- Propanoate metabolism: 1, 0
- Histidine metabolism: 1, 1
- Oxidoreduction of electron transfer metabolites: 1, 1
- Sulfur metabolism: 1, 0
- Cofactor and Prosthetic Group Metabolism: 1, 2
- Nucleotide interconversion: 1, 0

Biomass reaction Biomass reaction: 0.000215957 10-Formyltetrahydrofolate + 0.497466 L-Alanine + 0.000215957 S-Adenosyl-L-methionine + 0.286451 L-Arginine + 0.233442 L-Asparagine + 0.233442 L-Aspartate + 52.4155 ATP + 0.00504062 Calcium + 0.00504062 Chloride + 0.000557809 Coenzyme A + 9.68419e-05 Co2+ + 0.129292 CTP + 0.000686609 Cu2+ + 0.0886878 L-Cysteine + 0.0253397 DATP + 0.0261638 DCTP + 0.0261638 DGTP + 0.0253397 DTTP + 0.000215957 Flavin adenine dinucleotide oxidized + 0.00650293 Fe2+ + 0.00756142 Fe3+ + 0.254849 L-Glutamine + 0.254849 L-Glutamate + 0.59329 Glycine + 0.208303 GTP + 47.0666 H2O + 0.0917461 L-Histidine + 0.281354 L-Isoleucine + 0.189029 Potassium + 0.436303 L-Leucine + 0.332324 L-Lysine + 0.148832 L-Methionine + 0.00840103 Magnesium + 0.000215957 5,10-Methylenetetrahydrofolate + 0.000669178 Mn2+ + 9.68419e-05 Menaquinol 8 + 0.00177318 Nicotinamide adenine dinucleotide + 0.000432883 Nicotinamide adenine dinucleotide phosphate + 0.179414 L-Phenylalanine + 0.214074 L-Proline + 0.000215957 Pyridoxal 5'-phosphate + 0.000215957 Riboflavin + 0.208977 L-Serine + 0.004201 Sulfate + 0.000215957 5,6,7,8-Tetrahydrofolate + 0.000215957 Thiamine diphosphate + 0.245675 L-Threonine + 0.0550478 L-Tryptophan + 0.133541 L-Tyrosine + 0.0968419 Undecaprenyl-diphospho-N-acetylmuramoyl-(N-acetylglucosamine)-L-ala-D-glu-meso-2,6-diaminopimeloyl-D-ala-D-ala + 0.139553 UTP + 0.409798 L-Valine + 0.000330231 Zinc => 52.2462 ADP + 52.2462 H+ + 52.242 Phosphate + 0.749462 Diphosphate